UDP-alpha-D-glucuronate biosynthesis in Cynara cardunculus var. scolymus

Class: Nucleotide-sugar biosynthesis. Proteins placed by automatic annotation (unreviewed entries).

Sub-pathway: UDP-alpha-D-glucuronate from UDP-alpha-D-glucose
Step 1 of 1: UDP-glucose 6-dehydrogenase (EC 1.1.1.22). Genes: Ccrd_005294 (A0A103XKV2), Ccrd_023289 (A0A103XX29), Ccrd_019131 (A0A103Y4W7), Ccrd_015210 (A0A103YC71), Ccrd_012544 (A0A103YHA3), Ccrd_001732 (A0A124SD88)
  UDP-alpha-D-glucose + 2 NAD(+) + H2O = UDP-alpha-D-glucuronate + 2 NADH + 3 H(+) [RHEA:23596]
